Thiamine diphosphate biosynthesis in Corynebacterium terpenotabidum Y-11

Class: Cofactor biosynthesis. Proteins placed by automatic annotation (unreviewed entries).

Sub-pathway: 4-methyl-5-(2-phosphoethyl)-thiazole from 5-(2-hydroxyethyl)-4-methylthiazole
Step 1 of 1: hydroxyethylthiazole kinase (EC 2.7.1.50). Genes: thiM (A606_05330, S4XJF6)
  5-(2-hydroxyethyl)-4-methylthiazole + ATP = 4-methyl-5-(2-phosphooxyethyl)-thiazole + ADP + H(+) [RHEA:24212]

Sub-pathway: thiamine phosphate from 4-amino-2-methyl-5-diphosphomethylpyrimidine and 4-methyl-5-(2-phosphoethyl)-thiazole
Step 1 of 1: thiamine phosphate synthase (EC 2.5.1.3). Genes: thiE (A606_05325, S4XC65)
  4-methyl-5-(2-phosphooxyethyl)-thiazole + 4-amino-2-methyl-5-(diphosphooxymethyl)pyrimidine + H(+) = thiamine phosphate + diphosphate [RHEA:22328]
  2-(2-carboxy-4-methylthiazol-5-yl)ethyl phosphate + 4-amino-2-methyl-5-(diphosphooxymethyl)pyrimidine + 2 H(+) = thiamine phosphate + CO2 + diphosphate [RHEA:47848]
  2-[(2R,5Z)-2-carboxy-4-methylthiazol-5(2H)-ylidene]ethyl phosphate + 4-amino-2-methyl-5-(diphosphooxymethyl)pyrimidine + 2 H(+) = thiamine phosphate + CO2 + diphosphate [RHEA:47844]
Step 1 of 1: thiamine phosphate synthase (EC 2.5.1.3). Genes: thiE (A606_04400, S4XDD2)
  2-[(2R,5Z)-2-carboxy-4-methylthiazol-5(2H)-ylidene]ethyl phosphate + 4-amino-2-methyl-5-(diphosphooxymethyl)pyrimidine + 2 H(+) = thiamine phosphate + CO2 + diphosphate [RHEA:47844]
  2-(2-carboxy-4-methylthiazol-5-yl)ethyl phosphate + 4-amino-2-methyl-5-(diphosphooxymethyl)pyrimidine + 2 H(+) = thiamine phosphate + CO2 + diphosphate [RHEA:47848]
  4-methyl-5-(2-phosphooxyethyl)-thiazole + 4-amino-2-methyl-5-(diphosphooxymethyl)pyrimidine + H(+) = thiamine phosphate + diphosphate [RHEA:22328]
Step 1 of 1: thiamine phosphate synthase (EC 2.5.1.3); hydroxymethylpyrimidine kinase (EC 2.7.1.49); phosphooxymethylpyrimidine kinase (EC 2.7.4.7). Genes: A606_05320 (S4XDT2)
  2-(2-carboxy-4-methylthiazol-5-yl)ethyl phosphate + 4-amino-2-methyl-5-(diphosphooxymethyl)pyrimidine + 2 H(+) = thiamine phosphate + CO2 + diphosphate [RHEA:47848]
  4-methyl-5-(2-phosphooxyethyl)-thiazole + 4-amino-2-methyl-5-(diphosphooxymethyl)pyrimidine + H(+) = thiamine phosphate + diphosphate [RHEA:22328]
  2-[(2R,5Z)-2-carboxy-4-methylthiazol-5(2H)-ylidene]ethyl phosphate + 4-amino-2-methyl-5-(diphosphooxymethyl)pyrimidine + 2 H(+) = thiamine phosphate + CO2 + diphosphate [RHEA:47844]
  4-amino-5-hydroxymethyl-2-methylpyrimidine + ATP = 4-amino-2-methyl-5-(phosphooxymethyl)pyrimidine + ADP + H(+) [RHEA:23096]
  4-amino-2-methyl-5-(phosphooxymethyl)pyrimidine + ATP = 4-amino-2-methyl-5-(diphosphooxymethyl)pyrimidine + ADP [RHEA:19893]

Sub-pathway: thiamine diphosphate from thiamine phosphate
Step 1 of 1: thiamine-phosphate kinase (EC 2.7.4.16). Genes: thiL (A606_07035, S4XER2)
  thiamine phosphate + ATP = thiamine diphosphate + ADP [RHEA:15913]

Not placed at a step:
Member: pyridoxal kinase (EC 2.7.1.35). Genes: A606_05395 (S4XDU7)
  pyridoxal + ATP = pyridoxal 5'-phosphate + ADP + H(+) [RHEA:10224]
Member: glycine oxidase (EC 1.4.3.19). Genes: A606_04395 (S4XIV5)
  glycine + O2 + H2O = glyoxylate + H2O2 + NH4(+) [RHEA:11532]
Member: thiazole synthase (EC 2.8.1.10). Genes: thiG (A606_04385, S4XDA1)
  [ThiS sulfur-carrier protein]-C-terminal-Gly-aminoethanethioate + 2-iminoacetate + 1-deoxy-D-xylulose 5-phosphate = [ThiS sulfur-carrier protein]-C-terminal Gly-Gly + 2-[(2R,5Z)-2-carboxy-4-methylthiazol-5(2H)-ylidene]ethyl phosphate + 2 H2O + H(+) [RHEA:26297]
Member: aminopyrimidine aminohydrolase (EC 3.5.99.2). Genes: A606_08230 (S4XFG1)
  4-amino-5-aminomethyl-2-methylpyrimidine + H2O = 4-amino-5-hydroxymethyl-2-methylpyrimidine + NH4(+) [RHEA:31799]
  thiamine + H2O = 5-(2-hydroxyethyl)-4-methylthiazole + 4-amino-5-hydroxymethyl-2-methylpyrimidine + H(+) [RHEA:17509]
